Urate degradation in Mytilus coruscus

Class: Purine metabolism. Proteins placed by automatic annotation (unreviewed entries).

Sub-pathway: (S)-allantoin from urate
Step 3 of 3: 2-oxo-4-hydroxy-4-carboxy-5-ureidoimidazoline decarboxylase (EC 4.1.1.97). Genes: MCOR_10810 (A0A6J8AT18)
  5-hydroxy-2-oxo-4-ureido-2,5-dihydro-1H-imidazole-5-carboxylate + H(+) = (S)-allantoin + CO2 [RHEA:26301]
